Organism: Triticum dicoccoides
Source: MapMan bin assignment (PLAZA 5.0)

Component NQO1 (2):
- LOC119354402 (NADH dehydrogenase [ubiquinone] flavoprotein 1, mitochondrial)
- LOC119363699 (NADH dehydrogenase [ubiquinone] flavoprotein 1, mitochondrial-like)

Component NQO2 (2):
- TRIDC1BG055220
- TRIDC1AG048530

Component NQO3 (2):
LOC119286883, LOC119292467

MapMan bin: Cellular respiration > oxidative phosphorylation > NADH dehydrogenase complex > module N (electron input)
Identifier: 2.4.1.1
Parent bin: Cellular respiration > oxidative phosphorylation > NADH dehydrogenase complex
Child terms with annotated genes: Cellular respiration > oxidative phosphorylation > NADH dehydrogenase complex > module N (electron input) > component NQO1 (2); Cellular respiration > oxidative phosphorylation > NADH dehydrogenase complex > module N (electron input) > component NQO2 (2); Cellular respiration > oxidative phosphorylation > NADH dehydrogenase complex > module N (electron input) > component NQO3 (2)
